Organism: Kluyvera genomosp. 3. Proteins placed by automatic annotation (unreviewed entries).

Sub-pathway: sulfite from sulfate
Step 1 of 3: sulfate adenylyltransferase (EC 2.7.7.4). Genes: cysN (GY169_05055, A0A6G9RGY6), cysD (GY169_05050, A0A6G9RIU0)
  sulfate + ATP + H(+) = adenosine 5'-phosphosulfate + diphosphate [RHEA:18133]
Step 2 of 3: adenylyl-sulfate kinase (EC 2.7.1.25). Genes: cysC (GY169_05060, A0A6G9RIX3)
  adenosine 5'-phosphosulfate + ATP = 3'-phosphoadenylyl sulfate + ADP + H(+) [RHEA:24152]
Step 3 of 3: phosphoadenylyl-sulfate reductase (thioredoxin) (EC 1.8.4.8). Genes: cysH (GY169_05025, A0A6G9RHH9)
  [thioredoxin]-disulfide + sulfite + adenosine 3',5'-bisphosphate + 2 H(+) = [thioredoxin]-dithiol + 3'-phosphoadenylyl sulfate [RHEA:11724]

Sub-pathway: hydrogen sulfide from sulfite (NADPH route)
Step 1 of 1: assimilatory sulfite reductase (NADPH) (EC 1.8.1.2). Genes: cysJ (GY169_05015, A0A6G9RGY2), cysI (GY169_05020, A0A6G9RIQ1)
  hydrogen sulfide + 3 NADP(+) + 3 H2O = sulfite + 3 NADPH + 4 H(+) [RHEA:13801]

Pathway: hydrogen sulfide biosynthesis (sulfur metabolism) in Kluyvera genomosp. 3.
